Glutathione metabolism - Agrobacterium radiobacter
KEGG pathway arai00480
Organism: Agrobacterium radiobacter (Prokaryotes > Bacteria > Alphaproteobacteria > Agrobacterium)
The steps and any description are KEGG's general ones. This genome's genes are matched to them by orthology.
Only part of this genome's gene assignments is listed here.
Class: Metabolism > Metabolism of other amino acids

Reactions:
gamma-L-Glutamyl-L-cysteine => Glutathione. ATP + gamma-L-Glutamyl-L-cysteine + Glycine <=> ADP + Orthophosphate + Glutathione (R00497, EC 6.3.2.3). Catalysed by glutathione synthase: gshB (ACN9MK_14080).
NADPH + Glutathione disulfide => NADP+ + Glutathione. 2 Glutathione + NADP+ <=> Glutathione disulfide + NADPH + H+ (R00115, EC 1.8.1.7). Catalysed by glutathione reductase (NADPH): gor (ACN9MK_06440).
Cys-Gly => Glycine + L-Cysteine. Cys-Gly + H2O <=> L-Cysteine + Glycine (R00899, EC 3.4.11.2). Catalysed by aminopeptidase N: pepN (ACN9MK_03125).
R-S-Cysteinylglycine => S-Substituted L-cysteine + Glycine. R-S-Cysteinylglycine + H2O <=> S-Substituted L-cysteine + Glycine (R04951, EC 3.4.11.2). Catalysed by aminopeptidase N: pepN.
NADP+ => NADPH. 6-Phospho-D-gluconate + NADP+ <=> D-Ribulose 5-phosphate + CO2 + NADPH + H+ (R01528, EC 1.1.1.44). Catalysed by 6-phosphogluconate dehydrogenase: gndA (ACN9MK_06075).
NADP+ => NADPH. beta-D-Glucose 6-phosphate + NADP+ <=> D-Glucono-1,5-lactone 6-phosphate + NADPH + H+ (R02736, EC 1.1.1.363, 1.1.1.49). Catalysed by glucose-6-phosphate 1-dehydrogenase: zwf (ACN9MK_01185).
L-Ornithine => Putrescine. L-Ornithine <=> Putrescine + CO2 (R00670, EC 4.1.1.17). Catalysed by ornithine decarboxylase: odc2 (ACN9MK_22930).
